MapMan bin: Cell cycle organisation > mitosis and meiosis > meiotic recombination > meiotic double strand break initiation > accessory protein (PRD2/MEI4)
Species: Oryza sativa Kitaake
Database: MapMan bin assignment (PLAZA 5.0)
Identifier: 13.3.5.2.3
Parent bin: Cell cycle organisation > mitosis and meiosis > meiotic recombination > meiotic double strand break initiation

Genes assigned to this bin (1):
- OsKitaake08g246100
